L-valine biosynthesis in Ureibacillus massiliensis 4400831 = CIP 108448 = CCUG 49529

Class: Amino-acid biosynthesis. Proteins placed by automatic annotation (unreviewed entries).

Sub-pathway: L-valine from pyruvate
Step 1 of 4: acetolactate synthase (EC 2.2.1.6). Genes: CD30_12175 (A0A0A3J073), CD30_12170 (A0A0A3J3Q9)
  2 pyruvate + H(+) = (2S)-2-acetolactate + CO2 [RHEA:25249]
Step 2 of 4: ketol-acid reductoisomerase (NADP(+)) (EC 1.1.1.86); ketol-acid reductoisomerase [NAD(P)(+)] (EC 1.1.1.383). Genes: ilvC (CD30_12165, A0A0A3IZZ7)
  (2R)-2,3-dihydroxy-3-methylbutanoate + NADP(+) = (2S)-2-acetolactate + NADPH + H(+) [RHEA:22068]
  (2R,3R)-2,3-dihydroxy-3-methylpentanoate + NADP(+) = (S)-2-ethyl-2-hydroxy-3-oxobutanoate + NADPH + H(+) [RHEA:13493]
Step 3 of 4: dihydroxy-acid dehydratase (EC 4.2.1.9). Genes: ilvD (CD30_12180, A0A0A3JTL0)
  (2R)-2,3-dihydroxy-3-methylbutanoate = 3-methyl-2-oxobutanoate + H2O [RHEA:24809]
  (2R,3R)-2,3-dihydroxy-3-methylpentanoate = (S)-3-methyl-2-oxopentanoate + H2O [RHEA:27694]
Step 4 of 4: branched-chain-amino-acid transaminase (EC 2.6.1.42). Genes: CD30_15120 (A0A0A3IYS7)
  L-valine + 2-oxoglutarate = 3-methyl-2-oxobutanoate + L-glutamate [RHEA:24813]
  L-isoleucine + 2-oxoglutarate = (S)-3-methyl-2-oxopentanoate + L-glutamate [RHEA:24801]
  L-leucine + 2-oxoglutarate = 4-methyl-2-oxopentanoate + L-glutamate [RHEA:18321]
